Type IVB secretion/DNA transfer system in Paraconexibacter antarcticus 02-257

Genome GCF_024220175.1 (Actinomycetota); 1 of 7 orthologous groups present.

- DotG, Type IVB secretion/DNA transfer system protein DotG/IcmE, contains pentapeptide repeats (COG1357): NBH00_RS22790 (WP_254570866.1, 223 aa)
Not found in this genome: DotC (COG6034), DotD (COG6035), DotE (COG6036), DotF (COG6037), DotH (COG6038), DotN (COG6039)
